Organism: Oryza sativa Japonica Group
Source: MapMan bin assignment (MapMan store resource 541)

Genes assigned to this bin (1):
- MHZ4 (protein MAO HUZI 4, chloroplastic-like)

MapMan bin: Secondary metabolism > terpenoids > carotenoid biosynthesis > xanthophylls > neoxanthin synthase (ABA4)
Identifier: 9.1.6.2.4
Parent bin: Secondary metabolism > terpenoids > carotenoid biosynthesis > xanthophylls
